Organism: Parapedobacter koreensis. Proteins placed by automatic annotation (unreviewed entries).

Sub-pathway: D-ribose 5-phosphate from beta-D-ribopyranose
Step 2 of 2: ribokinase (EC 2.7.1.15). Genes: rbsK (SAMN05421740_11185, A0A1H7TKX4)
  D-ribose + ATP = D-ribose 5-phosphate + ADP + H(+) [RHEA:13697]

Pathway: D-ribose degradation (carbohydrate metabolism) in Parapedobacter koreensis.
